Protein biosynthesis > translation elongation > eEF2 mRNA-translocation factor activity > regulatory eEF2 diphthamide-modification > diphthamide synthetase (DPH6)
Petunia axillaris, MapMan bin assignment (PLAZA 5.0)

Identifier: 17.5.2.2.6
Parent bin: Protein biosynthesis > translation elongation > eEF2 mRNA-translocation factor activity > regulatory eEF2 diphthamide-modification

Genes assigned to this bin (1):
- Peaxi162Scf00528g00225
